Protein degradation > peptide tagging
Galdieria sulphuraria, MapMan bin assignment (Mercator4 X4, Ensembl Plants 39)

Identifier: 19.4
Parent bin: Protein degradation
Child terms with annotated genes: Protein degradation > peptide tagging > Ubiquitin (UBQ)-anchor addition (ubiquitylation) (62); Protein degradation > peptide tagging > Small-Ubiquitin-like-Modifier (SUMO)-anchor modification (sumoylation) (6); Protein degradation > peptide tagging > Related-to-Ubiquitin (RUB/NEDD8)-anchor modification (neddylation) (18); Protein degradation > peptide tagging > Homologous-to-Ubiquitin (HUB)-anchor addition (1); Protein degradation > peptide tagging > Membrane-anchored-Ubiquitin (MUB)-anchor addition (3); Protein degradation > peptide tagging > Ubiquitin-fold-modifier (UFM)-anchor addition (3); Protein degradation > peptide tagging > Ubiquitin-related-modifier (URM)-anchor addition (1)

Protein degradation > peptide tagging > Ubiquitin (UBQ)-anchor addition (ubiquitylation) (62):
Gasu_01200 Gasu_29380 Gasu_22940 Gasu_11520 Gasu_52970 Gasu_11470 Gasu_25290 Gasu_45150 Gasu_48830 Gasu_41850 Gasu_48170 Gasu_17240 Gasu_42920 Gasu_07260 Gasu_14100 Gasu_15310 Gasu_29630 Gasu_32230 Gasu_31280 Gasu_19590 Gasu_46340 Gasu_30800 Gasu_28500 Gasu_43130 Gasu_56970
Gasu_13790 Gasu_53350 Gasu_27170 Gasu_50180 Gasu_21100 Gasu_17900 Gasu_35120 Gasu_10880 Gasu_34890 Gasu_45540 Gasu_01260 Gasu_34170 Gasu_13970 Gasu_50250 Gasu_01210 Gasu_10590 Gasu_36950 Gasu_49510 Gasu_52450 Gasu_19800 Gasu_15540 Gasu_45670 Gasu_43390 Gasu_20190 Gasu_28400
Gasu_08010 Gasu_24860 Gasu_57070 Gasu_48530 Gasu_45070 Gasu_41190 Gasu_58010 Gasu_15950 Gasu_42780 Gasu_54230 Gasu_54380 Gasu_56560

Protein degradation > peptide tagging > Small-Ubiquitin-like-Modifier (SUMO)-anchor modification (sumoylation) (6):
Gasu_02490 Gasu_10750 Gasu_35530 Gasu_39530 Gasu_53310 Gasu_56030

Protein degradation > peptide tagging > Related-to-Ubiquitin (RUB/NEDD8)-anchor modification (neddylation) (18):
- Gasu_07810 (COP9 signalosome complex subunit 8)
- Gasu_14620 (COP9 signalosome complex subunit 4)
- Gasu_19400 (hypothetical protein)
- Gasu_25290 (ubiquitin carboxyl-terminal hydrolase L5)
- Gasu_35330 (COP9 signalosome complex subunit 3)
- Gasu_39360 (COP9 signalosome complex subunit 5)
- Gasu_43570 (NEDD8-activating enzyme E1 regulatory subunit, putative)
- Gasu_46000 (COP9 signalosome complex subunit 6)
- Gasu_46570 (COP9 signalosome complex subunit 1)
- Gasu_47060 (sentrin-specific protease)
- Gasu_48170 (RING-box protein 1)
- Gasu_48770 (ubiquitin-activating enzyme E1 C)
- Gasu_53610 (ubiquitin-conjugating enzyme E2)
- Gasu_54280 (COP9 signalosome complex subunit 2)
- Gasu_55670 (leucine zipper protein)
- Gasu_58260 (ubiquitin carboxyl-terminal hydrolase L3)
- Gasu_59910 (COP9 signalosome complex subunit 7)
- Gasu_61460 (leucine zipper protein)

Protein degradation > peptide tagging > Homologous-to-Ubiquitin (HUB)-anchor addition (1):
- Gasu_37930 (ubiquitin family protein)

Protein degradation > peptide tagging > Membrane-anchored-Ubiquitin (MUB)-anchor addition (3):
- Gasu_47440 (uncharacterized protein)
- Gasu_50250 (ubiquitin-conjugating enzyme E2)
- Gasu_60520 (ubiquitin-conjugating enzyme E2)

Protein degradation > peptide tagging > Ubiquitin-fold-modifier (UFM)-anchor addition (3):
Gasu_31790, Gasu_45740, Gasu_52760

Protein degradation > peptide tagging > Ubiquitin-related-modifier (URM)-anchor addition (1):
- Gasu_38170 (ubiquitin related modifier 1)
